Pathway: Fat digestion and absorption - Cebus imitator (Panamanian white-faced capuchin)
KEGG pathway cimi04975
Organism: Cebus imitator (Panamanian white-faced capuchin) (Eukaryotes > Animals > Mammals > Primates)
Projected from a reference pathway through KEGG orthologs, so not all of it need apply to this organism.
Class: Organismal Systems > Digestive system

Fat is an important energy source from food. More than 95% of dietary fat is long-chain triacylglycerols (TAG), the remaining being phospholipids (4.5%) and sterols. In the small intestine lumen, dietary TAG is hydrolyzed to fatty acids (FA) and monoacylglycerols (MAG) by pancreatic lipase. These products are then emulsified with the help of phospholipids (PL) and bile acids (BA) present in bile to form micelles. Free FAs and MAGs are taken up by the enterocyte where they are rapidly resynthesized in endoplasmic reticulum (ER) to form TAG. PLs from the diet as well as bile - mainly LPA - too are absorbed by the enterocyte and are acylated to form phosphatidic acid (PA), which is also converted into TAG. Absorbed cholesterol (CL) is acylated to cholesterol esters (CE). Within the ER, TAG joins CE and apolipoprotein B (ApoB) to form chylomicrons that enter circulation through the lymph.

[Interactions and regulation (reference wiring, genes placed by orthology)]
  FABP2 binds Fatty acid.
  FABP1 binds Fatty acid.

[Genes]
  FABP2 (108281866): fatty acid-binding protein, intestinal [K08751]
  PLA2G3 (108283295): group 3 secretory phospholipase A2 [K01047; EC 3.1.1.4]
  SLC27A1 (108284519): long-chain fatty acid transport protein 1 [K08745; EC 6.2.1.-]
  GOT2 (108285398): aspartate aminotransferase, mitochondrial [K14455; EC 2.6.1.1]
  PLA2G2E (108285878): group IIE secretory phospholipase A2 [K01047; EC 3.1.1.4]
  AGPAT2 (108287310): 1-acyl-sn-glycerol-3-phosphate acyltransferase beta [K13509; EC 2.3.1.51]
  PLA2G2A (108287700): phospholipase A2, membrane associated [K01047; EC 3.1.1.4]
  PLA2G5 (108287708): phospholipase A2 group V isoform X2 [K01047; EC 3.1.1.4]
  PLA2G2D (108287729): group IID secretory phospholipase A2 isoform X1 [K01047; EC 3.1.1.4]
  PLA2G2F (108287739): group IIF secretory phospholipase A2 [K01047; EC 3.1.1.4]
  PLA2G12A (108289906): group XIIA secretory phospholipase A2 isoform X1 [K01047; EC 3.1.1.4]
  LIPF (108290332): gastric triacylglycerol lipase isoform X1 [K14452; EC 3.1.1.3]
  PLA2G1B (108290403): phospholipase A2 [K01047; EC 3.1.1.4]
  MTTP (108291182): microsomal triglyceride transfer protein large subunit [K14463]
  DGAT1 (108291330): diacylglycerol O-acyltransferase 1 isoform X1 [K11155; EC 2.3.1.20, 2.3.1.75, 2.3.1.76]
  CEL (108295411): bile salt-activated lipase [K12298; EC 3.1.1.3, 3.1.1.13]
  108295412: LOW QUALITY PROTEIN: bile salt-activated lipase-like [K12298; EC 3.1.1.3, 3.1.1.13]
  PLA2G12B (108296149): group XIIB secretory phospholipase A2-like protein isoform X1 [K01047; EC 3.1.1.4]
  108298192: phospholipid phosphatase 2-like [K01080; EC 3.1.3.4, 3.1.3.113, 3.1.3.114, 3.1.3.115]
  108298465: phospholipid phosphatase 2-like [K01080; EC 3.1.3.4, 3.1.3.113, 3.1.3.114, 3.1.3.115]
  108298632: LOW QUALITY PROTEIN: phospholipid phosphatase 2-like [K01080; EC 3.1.3.4, 3.1.3.113, 3.1.3.114, 3.1.3.115]
  108299045: phospholipid phosphatase 2-like [K01080; EC 3.1.3.4, 3.1.3.113, 3.1.3.114, 3.1.3.115]
  108299048: phospholipid phosphatase 2-like [K01080; EC 3.1.3.4, 3.1.3.113, 3.1.3.114, 3.1.3.115]
  CLPS (108300013): colipase [K14460]
  AGPAT1 (108300110): 1-acyl-sn-glycerol-3-phosphate acyltransferase alpha [K13509; EC 2.3.1.51]
  CD36 (108300344): platelet glycoprotein 4 [K06259]
  APOA4 (108300557): apolipoprotein A-IV [K08760]
  APOA1 (108300558): apolipoprotein A-I [K08757]
  NPC1L1 (108301458): NPC1-like intracellular cholesterol transporter 1 [K14461]
  APOB (108302851): apolipoprotein B-100 isoform X1 [K14462]
  ABCA1 (108303831): phospholipid-transporting ATPase ABCA1 isoform X1 [K05641]
  MOGAT2 (108307605): 2-acylglycerol O-acyltransferase 2 [K14457; EC 2.3.1.22]
  DGAT2 (108307606): diacylglycerol O-acyltransferase 2 [K11160; EC 2.3.1.20, 2.3.1.75]
  MOGAT3 (108307956): 2-acylglycerol O-acyltransferase 3 isoform X1 [K14456; EC 2.3.1.20, 2.3.1.22]
  FABP1 (108310013): fatty acid-binding protein, liver [K08750]
  ACAT2 (108310914): acetyl-CoA acetyltransferase, cytosolic isoform X1 [K00626; EC 2.3.1.9]
  108311356: group XIIA secretory phospholipase A2-like [K01047; EC 3.1.1.4]
  PLA2G10 (108312214): group 10 secretory phospholipase A2 [K01047; EC 3.1.1.4]
  108314770: pancreatic lipase-related protein 2 isoform X1 [K14075; EC 3.1.1.3]
  PNLIPRP1 (108314771): inactive pancreatic lipase-related protein 1 [K14074; EC 3.1.1.3]
  PNLIP (108314772): pancreatic triacylglycerol lipase [K14073; EC 3.1.1.3]
  PLPP3 (108314878): phospholipid phosphatase 3 [K01080; EC 3.1.3.4, 3.1.3.113, 3.1.3.114, 3.1.3.115]
  SCARB1 (108315210): scavenger receptor class B member 1 isoform X1 [K13885]
  ABCG8 (108315493): ATP-binding cassette sub-family G member 8 [K05684]
  ABCG5 (108315494): ATP-binding cassette sub-family G member 5 isoform X1 [K05683]
  108315775: phospholipid phosphatase 2-like [K01080; EC 3.1.3.4, 3.1.3.113, 3.1.3.114, 3.1.3.115]
  ACAT1 (108316913): acetyl-CoA acetyltransferase, mitochondrial isoform X1 [K00626; EC 2.3.1.9]
  108317230: LOW QUALITY PROTEIN: phospholipid phosphatase 2-like [K01080; EC 3.1.3.4, 3.1.3.113, 3.1.3.114, 3.1.3.115]
  PLPP1 (108317964): phospholipid phosphatase 1 isoform X1 [K01080; EC 3.1.3.4, 3.1.3.113, 3.1.3.114, 3.1.3.115]
  SLC27A4 (108318165): long-chain fatty acid transport protein 4 [K08745; EC 6.2.1.-]
  119468156: phospholipid phosphatase 2-like [K01080; EC 3.1.3.4, 3.1.3.113, 3.1.3.114, 3.1.3.115]

[Compounds on the reference map, across all species]
CoA; Acyl-CoA; Fatty acid; Diacylglycerol; Cholesterol; Phosphatidate; Triacylglycerol; 1-Acyl-sn-glycerol 3-phosphate; Phospholipid; Bile salt; 1-Acylglycerol; 2-Acylglycerol; Cholesterol ester

[Related pathways]
  Glycerolipid metabolism; Tight junction; Pancreatic secretion; Bile secretion
